# Selenocompound metabolism - Bradyrhizobium roseum
KEGG pathway bros00450
Organism: Bradyrhizobium roseum (Prokaryotes > Bacteria > Alphaproteobacteria > Bradyrhizobium)
The steps and any description are KEGG's general ones. This genome's genes are matched to them by orthology.
Only part of this genome's gene assignments is listed here.
Class: Metabolism > Metabolism of other amino acids

## Reactions
  Selenate => Adenylyl selenate. ATP + Selenate <=> Diphosphate + Adenylyl selenate (R04929, EC 2.7.7.4). Catalysed by bifunctional enzyme CysN/CysC: cysC (QUH67_04990); sulfate adenylyltransferase subunit 2: cysD (QUH67_04995).
  L-Selenocystathionine => Selenohomocysteine. L-Selenocystathionine + H2O <=> Selenohomocysteine + Ammonia + Pyruvate (R04941, EC 4.4.1.13). Catalysed by cysteine-S-conjugate beta-lyase: QUH67_09605.
  Selenohomocysteine => L-Selenomethionine. Selenohomocysteine + 5-Methyltetrahydropteroyltri-L-glutamate <=> L-Selenomethionine + Tetrahydropteroyltri-L-glutamate (R09365, EC 2.1.1.13, 2.1.1.14). Catalysed by 5-methyltetrahydrofolate--homocysteine methyltransferase: metH (QUH67_04385); 5-methyltetrahydropteroyltriglutamate--homocysteine methyltransferase: QUH67_23965, QUH67_28925.
  L-Selenomethionine => Methaneselenol. L-Selenomethionine + H2O <=> Methaneselenol + Ammonia + 2-Oxobutanoate (R04770, EC 4.4.1.11). Catalysed by methionine-gamma-lyase: QUH67_13260.
  L-Selenomethionine => Selenomethionyl-tRNA(Met). ATP + L-Selenomethionine + tRNA(Met) <=> AMP + Diphosphate + Selenomethionyl-tRNA(Met) (R04773, EC 6.1.1.10). Catalysed by methionyl-tRNA synthetase: metG (QUH67_18075).
